Organism: Boechera stricta
Source: BstrictaCyc enzyme list, placed on PMN pathways by enzyme name (computationally predicted pathway/genome database)

Steps:
1. 2 L-glutamate + 2 oxidized ferredoxin [iron-sulfur] cluster <=> 2-oxoglutarate + L-glutamine + 2 reduced ferredoxin [iron-sulfur] cluster + 2 H+ (EC 1.4.7.1)
   enzyme: glutamate dehydrogenase (ferredoxin), encoded by Bostr.2128s0032, Bostr.9345s0009

Genes (2): Bostr.2128s0032, Bostr.9345s0009

Pathway name: L-glutamate biosynthesis V

Identifier: PWY-4341
Pathway class: L-glutamate Biosynthesis
Evidence in the reference record: computational

Summary (from the reference record of this pathway):
Glutamate synthase (glutamine-oxoglutarate aminotransferase, GOGAT) is an important enzyme involved in ammonia (nitrogen) assimilation. Arabidopsis, like many other plants, has both NADH-dependent and Ferredoxin-dependent GOGAT (Fd-GOGAT). The ferredoxin-dependent GOGAT is the predominant form found in Arabidopsis. There are two genes in Arabidopsis encoding Fd-GOGAT. GLU1 is primarily expressed in the leaves and its expression is induced by light and sucrose, whereas GLU2 is preferentially expressed in roots. GLU1 plays a major role in assimilating the large amount of ammonia released from photorespiration and is also involved in primary nitrogen assimilation in leaves. GLU2 may be involved in primary nitrogen assimilation in roots.
